One subsystem of EMBL GEMs Draconibacterium orientale FH5, a genome-scale metabolic model of Draconibacterium orientale FH5: 5 reactions and 3 genes.
The model file names no subsystems; reactions are grouped by the subsystem or pathway that their identifiers have in BiGG, VMH, KEGG or MetaCyc, so a group may be only a fragment of its pathway.

reaction | equation | compartment | EC | gene rule | PMID
Imidazole glycerol 3 phosphate synthase | L-Glutamine + 5-[(5-phospho-1-deoxyribulos-1-ylamino)methylideneamino]-1-(5-phosphoribosyl)imidazole-4-carboxamide → 5-Amino-1-(5-Phospho-D-ribosyl)imidazole-4-carboxamide + D-erythro-1-(Imidazol-4-yl)glycerol 3-phosphate + L-Glutamate + 2 H+ | cytosol | 2.4.2.-, 4.1.3.-, 4.3.2. | hisF [WP_038557949_1] | -
Imidazolonepropionase | H2O + 4-Imidazolone-5-propanoate → N-Formimidoyl-L-glutamate | cytosol | 3.5.2, 3.5.2.7 | hutI [WP_038554465_1] | -
O succinylhomoserine lyase  methanethiol | O-Succinyl-L-homoserine + Methanethiol → H+ + L-Methionine + Succinate | cytosol | 4.2.99.9 | - | -
L methionine S oxide reductase  H2O2 | Hydrogen peroxide + L-Methionine → H2O + L Methionine S oxide | cytosol | - | msrA [WP_074781041_1] | -
L methionine S oxide reductase  trdrd | Reduced thioredoxin + L Methionine S oxide → H2O + L-Methionine + Oxidized thioredoxin | cytosol | 1.8.4.13, 1.8.4.14 | msrA [WP_074781041_1] | -

Subsystem: Amino acids and related molecules